Protoheme biosynthesis in Vitrella brassicaformis

Class: Porphyrin-containing compound metabolism. Proteins placed by automatic annotation (unreviewed entries).

Sub-pathway: protoheme from protoporphyrin-IX
Step 1 of 1: protoporphyrin ferrochelatase (EC 4.98.1.1). Genes: Vbra_16645 (A0A0G4G103), Vbra_10627 (A0A0G4H5D7)
  heme b + 2 H(+) = protoporphyrin IX + Fe(2+) [RHEA:22584]
